Flavobacterium_frigidarium_A3_bc50_testmultiplegenomes (TheMEMOLab/SalmonMicrobialGenomeAtlas_SMGA): Galactose metabolism
Organism: Flavobacterium frigidarium
5 reactions and 7 genes.
The model file names no subsystems; reactions are grouped by the subsystem or pathway that their identifiers have in BiGG, VMH, KEGG or MetaCyc, so a group may be only a fragment of its pathway.

1. UDP glucose 4 epimerase, EC 5.1.3.2
   UDPglucose ⇌ UDPgalactose  (cytosol)
   Genes: Flavobacterium_frigidarium_A3_bc50__testmultiplegenomes.RAST.CDS.760 or Flavobacterium_frigidarium_A3_bc50__testmultiplegenomes.RAST.CDS.1593 or Flavobacterium_frigidarium_A3_bc50__testmultiplegenomes.RAST.CDS.1604 or Flavobacterium_frigidarium_A3_bc50__testmultiplegenomes.RAST.CDS.2960

2. UDP glucose alpha D galactose 1 phosphate uridylyltransferase, EC 2.7.7.12
   UDPglucose + Alpha-D-Galactose 1-phosphate ⇌ UDPgalactose + D-Glucose 1-phosphate  (cytosol)
   Genes: Flavobacterium_frigidarium_A3_bc50__testmultiplegenomes.RAST.CDS.1594

3. ATP D galactose 1 phosphotransferase, EC 2.7.1.6
   ATP + D-Galactose → H+ + ADP + Alpha-D-Galactose 1-phosphate  (cytosol)
   Genes: Flavobacterium_frigidarium_A3_bc50__testmultiplegenomes.RAST.CDS.1595

4. UTP alpha D galactose 1 phosphate uridylyltransferase, EC 2.7.7.10
   UTP + Alpha-D-Galactose 1-phosphate → Diphosphate + UDPgalactose  (cytosol)
   Genes: Flavobacterium_frigidarium_A3_bc50__testmultiplegenomes.RAST.CDS.1594

5. ATP D tagatose 6 phosphate 1 phosphotransferase, EC 2.7.1.11, 2.7.1.144, 2.7.1.56
   ATP + D-Tagatose 6-phosphate ⇌ H+ + ADP + D-Tagatose 1,6-biphosphate  (cytosol)
   Genes: Flavobacterium_frigidarium_A3_bc50__testmultiplegenomes.RAST.CDS.1425